Organism: Leptotrichia wadei. Proteins placed by automatic annotation (unreviewed entries).

Sub-pathway: phenylpyruvate from prephenate
Step 1 of 1: prephenate dehydratase (EC 4.2.1.51); chorismate mutase (EC 5.4.99.5). Genes: HMPREF3180_00492 (A0A134AN06)
  prephenate + H(+) = 3-phenylpyruvate + CO2 + H2O [RHEA:21648]
  chorismate = prephenate [RHEA:13897]

Pathway: L-phenylalanine biosynthesis (amino-acid biosynthesis) in Leptotrichia wadei.
